Organism: Aquilegia oxysepala
Source: MapMan bin assignment (PLAZA 5.0)

Genes assigned to this bin (2):
- Aqoxy5G02780
- Aqoxy2G02554

MapMan bin: Coenzyme metabolism > S-adenosyl methionine (SAM) cycle > S-adenosyl methionine synthetase
Identifier: 7.3.1
Parent bin: Coenzyme metabolism > S-adenosyl methionine (SAM) cycle
